Zmym4
Organism: Mus musculus (translated from human by orthology)
Evidence: text mining, prediction, high-throughput screens or automatic expansion of pathway diagrams; not curated as such by hand
Identifier: A2A791
Protein name: Zinc finger MYM-type protein 4

Text-mined or predicted regulation:
- E2f4 (Transcription factor E2F4) regulates transcription of Zmym4 [HTRIdb, PAZAR, DoRothEA confidence D; PMID 17531812, 21247883]
- Tal1 (T-cell acute lymphocytic leukemia protein 1 homolog) regulates transcription of Zmym4 [PAZAR, DoRothEA confidence D; PMID 21795385]
- Transcription factors without a cited paper, each regulates transcription of Zmym4: Adnp [ARACNe-GTEx, ReMap, DoRothEA confidence C]; Cebpa, E2f1, Ets1, Fos, Foxa1, Gata3, Hnf4a, Stat1 [PAZAR, DoRothEA confidence D]; Ctcf [ARACNe-GTEx, PAZAR, DoRothEA confidence D]; Egr1 [JASPAR, PAZAR, DoRothEA confidence C]; Nrf1 [ENCODE-proximal]